Inositol phosphate metabolism - Bacillus mobilis
KEGG pathway bmob00562
Organism: Bacillus mobilis (Prokaryotes > Bacteria > Bacilli > Bacillus)
Derived from the reference map by orthology, which does not show that the pathway is active here.
Class: Metabolism > Carbohydrate metabolism

[Reactions]
* 1D-myo-Inositol 3-phosphate => myo-Inositol. 1D-myo-Inositol 3-phosphate + H2O <=> myo-Inositol + Orthophosphate (R01187, EC 3.1.3.25). Catalysed by myo-inositol-1(or 4)-monophosphatase: MLA2C4_20675.
* 1-Phosphatidyl-D-myo-inositol => Inositol 1-phosphate. 1-Phosphatidyl-D-myo-inositol + H2O <=> Inositol 1-phosphate + 1,2-Diacyl-sn-glycerol (R03332, EC 3.1.4.3, 4.6.1.13). Catalysed by phospholipase C: MLA2C4_03565; 1-phosphatidylinositol phosphodiesterase: MLA2C4_19650.
* Inositol 1-phosphate => myo-Inositol. Inositol 1-phosphate + H2O <=> myo-Inositol + Orthophosphate (R01185, EC 3.1.3.25). Catalysed by myo-inositol-1(or 4)-monophosphatase: MLA2C4_20675.
* 3-Oxopropanoate => Acetyl-CoA. 3-Oxopropanoate + CoA + NAD+ <=> Acetyl-CoA + CO2 + NADH + H+ (R00705, EC 1.2.1.18, 1.2.1.27). Catalysed by malonate-semialdehyde dehydrogenase (acetylating) / methylmalonate-semialdehyde dehydrogenase: mmsA (MLA2C4_12135).
* 3-Oxopropanoate => Acetyl-CoA. 3-Oxopropanoate + CoA + NADP+ <=> Acetyl-CoA + CO2 + NADPH + H+ (R00706, EC 1.2.1.18). Catalysed by malonate-semialdehyde dehydrogenase (acetylating) / methylmalonate-semialdehyde dehydrogenase: mmsA.
* Glycerone phosphate => D-Glyceraldehyde 3-phosphate. D-Glyceraldehyde 3-phosphate <=> Glycerone phosphate (R01015, EC 5.3.1.1). Catalysed by triosephosphate isomerase (TIM): MLA2C4_26575.
* myo-Inositol 4-phosphate => myo-Inositol. myo-Inositol 4-phosphate + H2O <=> myo-Inositol + Orthophosphate (R01186, EC 3.1.3.25). Catalysed by myo-inositol-1(or 4)-monophosphatase: MLA2C4_20675.
